# Ribosome - Rhizobium phaseoli
KEGG pathway rpha03010
Organism: Rhizobium phaseoli (Prokaryotes > Bacteria > Alphaproteobacteria > Rhizobium)
The steps and any description are KEGG's general ones. This genome's genes are matched to them by orthology.
Class: Genetic Information Processing > Translation

[Genes]
* rpsA (AMC79_CH00103): 30S ribosomal protein S1 [K02945]
* rpsB (AMC79_CH02093): 30S ribosomal protein S2 [K02967]
* rpsC (AMC79_CH01725): 30S ribosomal protein S3 [K02982]
* rpsD (AMC79_CH02438): 30S ribosomal protein S4 [K02986]
* rpsE (AMC79_CH01736): 30S ribosomal protein S5 [K02988]
* rpsF (AMC79_CH01467): 30S ribosomal protein S6 [K02990]
* rpsG (AMC79_CH01715): 30S ribosomal protein S7 [K02992]
* rpsH (AMC79_CH01733): 30S ribosomal protein S8 [K02994]
* rpsI (AMC79_CH01593): 30S ribosomal protein S9 [K02996]
* rpsJ (AMC79_CH01718): 30S ribosomal protein S10 [K02946]
* rpsK (AMC79_CH01743): 30S ribosomal protein S11 [K02948]
* rpsL (AMC79_CH01714): 30S ribosomal protein S12 [K02950]
* rpsM (AMC79_CH01741): 30S ribosomal protein S13 [K02952]
* rpsN (AMC79_CH01732): 30S ribosomal protein S14 [K02954]
* rpsO (AMC79_CH00151): 30S ribosomal protein S15 [K02956]
* rpsP (AMC79_CH04176): 30S ribosomal protein S16 [K02959]
* rpsQ (AMC79_CH01728): 30S ribosomal protein S17 [K02961]
* rpsR (AMC79_CH01466): 30S ribosomal protein S18 [K02963]
* rpsS (AMC79_CH01723): 30S ribosomal protein S19 [K02965]
* rpsT (AMC79_CH00398): 30S ribosomal protein S20 [K02968]
* rpsU-1 (AMC79_CH01215): 30S ribosomal protein S21 1 [K02970]
* rpsU-3 (AMC79_PA00316): 30S ribosomal protein S21 3 [K02970]
* rpsU-2 (AMC79_CH03789): 30S ribosomal protein S21 2 [K02970]
* rplA (AMC79_CH01706): 50S ribosomal protein L1 [K02863]
* rplB (AMC79_CH01722): 50S ribosomal protein L2 [K02886]
* rplC (AMC79_CH01719): 50S ribosomal protein L3 [K02906]
* rplD (AMC79_CH01720): 50S ribosomal protein L4 [K02926]
* rplE (AMC79_CH01731): 50S ribosomal protein L5 [K02931]
* rplF (AMC79_CH01734): 50S ribosomal protein L6 [K02933]
* rplL (AMC79_CH01709): 50S ribosomal protein L7/L12 [K02935]
* rplI (AMC79_CH01464): 50S ribosomal protein L9 [K02939]
* rplJ (AMC79_CH01708): 50S ribosomal protein L10 [K02864]
* rplK (AMC79_CH01705): 50S ribosomal protein L11 [K02867]
* rplM (AMC79_CH01594): 50S ribosomal protein L13 [K02871]
* rplN (AMC79_CH01729): 50S ribosomal protein L14 [K02874]
* rplO (AMC79_CH01738): 50S ribosomal protein L15 [K02876]
* rplP (AMC79_CH01726): 50S ribosomal protein L16 [K02878]
* rplQ (AMC79_CH01746): 50S ribosomal protein L17 [K02879]
* rplR (AMC79_CH01735): 50S ribosomal protein L18 [K02881]
* rplS (AMC79_CH04179): 50S ribosomal protein L19 [K02884]
* rplT (AMC79_CH00302): 50S ribosomal protein L20 [K02887]
* rplU (AMC79_CH04284): 50S ribosomal protein L21 [K02888]
* rplV (AMC79_CH01724): 50S ribosomal protein L22 [K02890]
* rplW (AMC79_CH01721): 50S ribosomal protein L23 [K02892]
* rplX (AMC79_CH01730): 50S ribosomal protein L24 [K02895]
* rplY (AMC79_CH03184): 50S ribosomal protein L25 [K02897]
* rpmA (AMC79_CH04285): 50S ribosomal protein L27 [K02899]
* rpmB (AMC79_CH04021): 50S ribosomal protein L28 [K02902]
* rpmC (AMC79_CH01727): 50S ribosomal protein L29 [K02904]
* rpmD (AMC79_CH01737): 50S ribosomal protein L30 [K02907]
* rpmE (AMC79_CH03675): 50S ribosomal protein L31 [K02909]
* rpmF (AMC79_CH04235): 50S ribosomal protein L32 [K02911]
* rpmG (AMC79_CH01670): 50S ribosomal protein L33 [K02913]
* rpmI (AMC79_CH00301): 50S ribosomal protein L35 [K02916]
* rpmJ (AMC79_CH03707): 50S ribosomal protein L36 [K02919]
* AMC79_CH00063: 16S ribosomal RNA [K01977]
* AMC79_CH00067: 23S ribosomal RNA [K01980]
* AMC79_CH00068: 5S ribosomal RNA [K01985]
